A pathway in Mus musculus.

Interactions (the order is not curated; it follows the arrows of the diagram):
1. Osmr {Y861} leads to Shc1 {P}
2. Osmr {Y861} leads to Ptk2b {P} (dashed line)
3. Osmr {Y861} leads to Stat5b {Y699} (dashed line)
4. Ptk2b {P} leads to Pxn
5. Pxn leads to Cytoskeleton reorganization (dashed line)
6. Il6st {Y759} leads to Ptpn11 {Y580, Y542} (dashed line)
7. vesicle -- Ligand
8. Jak3 {Y980} leads to Stat3 {S727, Y705} (dashed line)
9. Jak3 {Y980} leads to Pik3r1 (dashed line)
10. Jak3 {Y980} leads to Stat1 {Y701} (dashed line)
11. Stat3 {S727, Y705} leads to (Prkch {P}, Prkce {P}, Prkcb {P}, Prkca {P}, Prkcd {P}) (dashed line)
12. Stat3 {S727, Y705} leads to Stat3 {Y705}
13. Stat3 {Y705} leads to Stat3 [nucleus] (dashed line)
14. Pik3r1 leads to Akt1 {T308, S473} (dashed line)
15. Pik3r1 leads to (Prkch {P}, Prkce {P}, Prkcb {P}, Prkca {P}, Prkcd {P}) (dashed line)
16. Akt1 {T308, S473} leads to Stat3 {Y705} (dashed line)
17. Akt1 {T308, S473} leads to Rps6 {S236, S235} (dashed line)
18. Akt1 {T308, S473} leads to Rela (dashed line)
19. Rela leads to Rela {P} [nucleus] (dashed line)
20. Rela {P} [nucleus] leads to Ccn1 RNA [nucleus]
21. Stat1 {Y701} leads to Stat1 {Y701}
22. Stat1 {Y701} leads to Stat3 {Y705}
23. Stat1 {Y701} leads to Stat1 [nucleus] (dashed line)
24. Tyk2 {Y1054, Y1055} leads to Il6st {Y782}
25. Tyk2 {Y1054, Y1055} leads to Raf1 {S338} (dashed line)
26. Il6st {Y782} -- Il6st {Y782}
27. Il6st {Y782} leads to Jak2 {Y1007}
28. Il6st {Y782} leads to Src {Y419} + Jak1 {Y1022, Y1023}
29. Jak2 {Y1007} leads to Il6st {Y782}
30. Jak2 {Y1007} leads to Grb2
31. Jak2 {Y1007} leads to Shc1 {P}
32. Jak2 {Y1007} leads to Stat3 {S727, Y705} (dashed line)
33. Jak2 {Y1007} leads to Casp3 (dashed line)
34. Grb2 leads to Shc1 {P}
35. Grb2 leads to Sos1
36. Sos1 leads to Hras {GTP} (dashed line)
37. Hras {GTP} leads to Raf1 {S338}
38. Raf1 {S338} leads to Map2k1 {S218} (dashed line)
39. Src {Y419} leads to Stat3 {S727, Y705}
40. Socs3 inhibits Jak1 {Y1022, Y1023}
41. Jak1 {Y1022, Y1023} leads to Il6st {Y782}
42. Jak1 {Y1022, Y1023} leads to Irs1 {P} (dashed line)
43. Jak1 {Y1022, Y1023} leads to Stat3 {S727, Y705} (dashed line)
44. Jak1 {Y1022, Y1023} leads to Raf1 {S338} (dashed line)
45. Jak1 {Y1022, Y1023} leads to Stat5b {Y699} (dashed line)
46. Jak1 {Y1022, Y1023} leads to Mapk14 {Y180, Y182} (dashed line)
47. Jak1 {Y1022, Y1023} leads to Mapk8 {T183, Y185} (dashed line)
48. Irs1 {P} leads to Pik3r1
49. Stat5b leads to Stat5b [nucleus] (dashed line)
50. Casp7 leads to Apoptosis in (dashed line)
51. Map2k2 {S222, S226} leads to Mapk1 {Y185, Y187} (dashed line)
52. Nfkbia {Ub, P} leads to Rela
53. Mapk3 {Y204, Y202} leads to Mapk1 {Y185, Y187} [nucleus] (dashed line)
54. Mapk1 {Y185, Y187} [nucleus] -> Vegfa [nucleus] (transcription/translation) (dashed line)
55. Mapk1 {Y185, Y187} [nucleus] -> Egr1 RNA [nucleus] (transcription/translation) (dashed line)
56. Egr1 RNA [nucleus] leads to Increase in proliferation [nucleus] (dashed line)
57. Nfkb1 leads to Nfkb1 [nucleus] (dashed line)
58. Nfkb1 [nucleus] -> (Mmp13 RNA, Mmp3 RNA, Timp3 RNA) (transcription/translation)
59. (Mmp13 RNA, Mmp3 RNA, Timp3 RNA) leads to Cartilage degradation [nucleus] (dashed line)
60. Pias3 [nucleus] inhibits Stat3 [nucleus]
61. Stat5b {Y699} [nucleus] leads to Sensitization of osteosarcoma cells to apoptosis [nucleus] (dashed line)
62. Stat3 {Y705} [nucleus] leads to Cdkn1b [nucleus] (dashed line)
63. Stat3 {Y705} [nucleus] leads to Rela {P} [nucleus] (dashed line)
64. Stat3 {Y705} [nucleus] -> Vegfa [nucleus] (transcription/translation)
65. Stat1 {Y701} [nucleus] -> CCL2 RNA [nucleus] (transcription/translation) (this step -> (Mmp13 RNA, Mmp3 RNA, Timp3 RNA) (transcription/translation))
66. Stat3 {Y705} [nucleus] leads to Fos [nucleus]
67. Fos [nucleus] -> CCL2 RNA [nucleus] (transcription/translation)
68. Fos [nucleus] -> (Mmp13 RNA, Mmp3 RNA, Timp3 RNA) (transcription/translation)
69. Cdk2 [nucleus] leads to Growth inhibition in MCF-7 cells [nucleus] (dashed line)
70. Mapk3 {Y204, Y202} [nucleus] leads to Cebpb {P} [nucleus] (dashed line)
71. Cebpb {P} [nucleus] leads to Egr1 [nucleus]
72. Egr1 [nucleus] -> Ldlr RNA [nucleus] (transcription/translation)
73. Ldlr RNA [nucleus] leads to Regulation of blood cholesterol [nucleus] (dashed line)
74. Creb1 {S133} [nucleus] -> Ccn1 RNA [nucleus] (transcription/translation)
75. Jund [nucleus] -> Serpine1 RNA [nucleus] (transcription/translation)
76. Hif1a [nucleus] leads to Plaque angiogenesis and destabilization in coronary artery and aortic smooth muscle cells [nucleus] (dashed line)
77. Mmp1b RNA [nucleus] leads to Regulation of osteoblast differentiation and activity [nucleus] (dashed line)
78. Trp53 RNA [nucleus] leads to Increase in proliferation [nucleus] (dashed line)
79. Dissociation -- Dissociation

Also drawn, without a connecting line: Casp7; Kras {GTP}; Prkcd {P}; Prkca {P}; Rictor; Prkcb {P}; Mtor; Prkce {P}; Prkch {P}; Junb {P} [nucleus]; Mmp3 RNA [nucleus]; Mmp13 RNA [nucleus]; Timp3 RNA [nucleus]

Genes and proteins (65): Jund, Kras, Mapk9, Mapk8, Map2k1, Lifr, Jak2, Prkch, Prkce, Prkcb, Prkca, Il6st, Map2k2, Stat3, Stat1, Hif1a, Jak1, Vegfa, Mapk14, Jak3, Tyk2, Rela, Mapk3, Socs3, Osmr, Ptpn11, Mapk1, Pias3, Stat5b, Casp3, Osm, Sos1, Grb2, Shc1, Irs1, Src, Raf1, Hras, Pik3r1, Akt1, Fos, Pxn, Ptk2b, Cdk2, Cdkn1b, Cebpb, Rps6, Junb, Prkcd, Mtor, Mmp13, Trp53, Rictor, Creb1, Ccn1, Egr1, Ldlr, Ccl2, Mmp1b, Mmp3, Nfkb1, Nfkbia, Serpine1, Timp3, Casp7

This is the pathway: Oncostatin M signaling
Organism: Mus musculus. WikiPathways WP2374.
This pathway was inferred from Homo sapiens pathway WP2374.gpml (WP2374_r137995) with a 98.0% conversion rate.
Classified as: lung carcinoma; luminal epithelial cell of mammary gland; cortical cell of adrenal gland; osteosarcoma; osteoblast; oncostatin M signaling pathway; mammary gland epithelial cell; aortic smooth muscle cell; astrocyte

Oncostatin M (OSM) is a member of the multifunctional cytokine interleukin 6 (IL6) - type cytokine family. It is mainly produced in activated T lymphocytes, macrophages, monocytes, neutrophils, and microglial cells. OSM signaling is initiated by the interaction of the cytokine to either: the type I LIFR-gp130 receptor complex, or to the type II OSMR-gp130 receptor (O’Hara et al). The major downstream signaling pathways that are activated in OSM signaling are JAK/STAT, Ras/Raf/MAPK and PI3K pathways (Halfter, Halfter, Stross, Brantley). As the receptors lack intrinsic tyrosine kinase activity, associated JAKs (JAK1, JAK2, JAK3 and TYK2) phosphorylate OSM receptor complex and STATs (STAT1, STAT3, STAT5A, STAT5B, STAT6) (O’Hara, Fritz, Migita, Hintzen). Phosphorylated STATs form homodimeric complexes (STAT1, STAT3, STAT5B) or heterodimeric complex (STAT1-STAT3) and translocate to the nucleus. Once inside nucleus STAT proteins bind to regulatory elements in the promoter of OSM-responsive genes and regulate the gene expression (O’Hara, Halfter, Halfter, Hintzen). Alternatively, OSM induced phosphorylation of PTPN11, GRB2, SHC1, Ras/Raf molecules can bring about the activation of ERK1/2 signaling module (O’Hara). Oncostatin M -through ERK1/2 signaling module induces the phosphorylation of CEBPB, both CEBPB and EGR1 stimulates the transcription of genes involved in lipid metabolism (Zhang). Although OSM also causes induced phosphorylation in MAPK family members (MAPK8/9/14) the functional importance of this is at present not well understood (O’Hara, Li). OSM mediated signaling cascade is negatively regulated by JAK1 inhibition by SOCS3 and STAT3 inhibition by PIAS3 (Stross, Brantley, Chung). OSM also induces the activation of caspase family members (CASP3, CASP7, CASP9) through the JAK2 module and regulates apoptosis (Auernhammer, Tiffen, Chipoy). In osteosarcoma cells, OSM mediates apoptosis through a less understood STAT5B signaling module (Chipoy).

Diagram labels: Legend; mRNA; Protein; Enzyme complex; Activation; Transport; Induced catalysis; Induced activation; Adrenocortical Y-1 cells Mammary epithelial cells; Nucleus; MEK dependent; In human osteoblasts and U2OS cells; In astrocytes, adipose tissues, VSMCs, and in lung carcinoma
References:
- Fritz DK et al. (2006) Oncostatin-M up-regulates VCAM-1 and synergizes with IL-4 in eotaxin expression: involvement of STAT6. J Immunol. PMID 16547273
- Tiffen PG et al. (2008) A dual role for oncostatin M signaling in the differentiation and death of mammary epithelial cells in vivo. Mol Endocrinol. PMID 18927239
- Halfter H et al. (1999) Activation of Jak-Stat and MAPK2 pathways by oncostatin M leads to growth inhibition of human glioma cells. Mol Cell Biol Res Commun. PMID 10356359
- Auernhammer CJ et al. (2004) The oncostatin M receptor/gp130 ligand murine oncostatin M induces apoptosis in adrenocortical Y-1 tumor cells. J Endocrinol. PMID 15012602
- Li WQ et al. (2001) Oncostatin M-induced matrix metalloproteinase and tissue inhibitor of metalloproteinase-3 genes expression in chondrocytes requires Janus kinase/STAT signaling pathway. J Immunol. PMID 11207308
- Brantley EC et al. (2008) Signal transducer and activator of transcription-3: a molecular hub for signaling pathways in gliomas. Mol Cancer Res. PMID 18505913
- O'Hara KA et al. (2003) Oncostatin M: an interleukin-6-like cytokine relevant to airway remodelling and the pathogenesis of asthma. Clin Exp Allergy. PMID 12911774
- Hintzen C et al. (2008) Box 2 region of the oncostatin M receptor determines specificity for recruitment of Janus kinases and STAT5 activation. J Biol Chem. PMID 18430728
- Chipoy C et al. (2007) Sensitization of osteosarcoma cells to apoptosis by oncostatin M depends on STAT5 and p53. Oncogene. PMID 17471233
- Migita K et al. (2011) CP690,550 inhibits oncostatin M-induced JAK/STAT signaling pathway in rheumatoid synoviocytes. Arthritis Res Ther. PMID 21548952
- Zhang F et al. (2003) Specific interaction of Egr1 and c/EBPbeta leads to the transcriptional activation of the human low density lipoprotein receptor gene. J Biol Chem. PMID 12947119
- Stross C et al. (2006) Oncostatin M receptor-mediated signal transduction is negatively regulated by SOCS3 through a receptor tyrosine-independent mechanism. J Biol Chem. PMID 16459330
- Halfter H et al. (2000) Activation of the Jak-Stat- and MAPK-pathways by oncostatin M is not sufficient to cause growth inhibition of human glioma cells. Brain Res Mol Brain Res. PMID 11038252
- Chung CD et al. (1997) Specific inhibition of Stat3 signal transduction by PIAS3. Science. PMID 9388184